Photosynthesis > photophosphorylation > photosystem II > photosynthetic acclimation > acclimation factor activities
Ananas comosus, MapMan bin assignment (PLAZA 5.0)

Identifier: 1.1.1.5.5
Parent bin: Photosynthesis > photophosphorylation > photosystem II > photosynthetic acclimation
Child terms with annotated genes: Photosynthesis > photophosphorylation > photosystem II > photosynthetic acclimation > acclimation factor activities > acclimation factor (MPH2) (1); Photosynthesis > photophosphorylation > photosystem II > photosynthetic acclimation > acclimation factor activities > acclimation factor (APE) (1); Photosynthesis > photophosphorylation > photosystem II > photosynthetic acclimation > acclimation factor activities > light-responsive regulatory protein (SEP) (4)

Photosynthesis > photophosphorylation > photosystem II > photosynthetic acclimation > acclimation factor activities > acclimation factor (MPH2) (1):
LOC109717816

Photosynthesis > photophosphorylation > photosystem II > photosynthetic acclimation > acclimation factor activities > acclimation factor (APE) (1):
- LOC109722083 (thylakoid membrane protein slr0575)

Photosynthesis > photophosphorylation > photosystem II > photosynthetic acclimation > acclimation factor activities > light-responsive regulatory protein (SEP) (4):
LOC109712015, LOC109724443, LOC109706895, LOC109718944
